# Carbapenem biosynthesis - Streptomyces phaeoluteigriseus
KEGG pathway sphw00332
Organism: Streptomyces phaeoluteigriseus (Prokaryotes > Bacteria > Actinomycetota > Streptomyces)
The steps and any description are KEGG's general ones. This genome's genes are matched to them by orthology.
Class: Metabolism > Biosynthesis of other secondary metabolites

[Reactions]
- L-Glutamate => L-Glutamyl 5-phosphate. ATP + L-Glutamate <=> ADP + L-Glutamyl 5-phosphate (R00239, EC 2.7.2.11). Catalysed by glutamate 5-kinase: proB (NFX46_33820).
- L-Glutamyl 5-phosphate => L-Glutamate 5-semialdehyde. L-Glutamate 5-semialdehyde + Orthophosphate + NADP+ <=> L-Glutamyl 5-phosphate + NADPH + H+ (R03313, EC 1.2.1.41). Catalysed by glutamate-5-semialdehyde dehydrogenase: NFX46_33810.
